Protein biosynthesis > ribosome biogenesis > large ribosomal subunit (LSU) > LSU processome > pre-60S ribosomal subunit nuclear export > NOC export complexes
Setaria italica, MapMan bin assignment (PLAZA 5.0)

Identifier: 17.1.2.2.2.1
Parent bin: Protein biosynthesis > ribosome biogenesis > large ribosomal subunit (LSU) > LSU processome > pre-60S ribosomal subunit nuclear export
Child terms with annotated genes: Protein biosynthesis > ribosome biogenesis > large ribosomal subunit (LSU) > LSU processome > pre-60S ribosomal subunit nuclear export > NOC export complexes > component NOC1/SWA2 (1); Protein biosynthesis > ribosome biogenesis > large ribosomal subunit (LSU) > LSU processome > pre-60S ribosomal subunit nuclear export > NOC export complexes > component NOC2 (2); Protein biosynthesis > ribosome biogenesis > large ribosomal subunit (LSU) > LSU processome > pre-60S ribosomal subunit nuclear export > NOC export complexes > component NOC3 (1)

Protein biosynthesis > ribosome biogenesis > large ribosomal subunit (LSU) > LSU processome > pre-60S ribosomal subunit nuclear export > NOC export complexes > component NOC1/SWA2 (1):
Seita.2G178000

Protein biosynthesis > ribosome biogenesis > large ribosomal subunit (LSU) > LSU processome > pre-60S ribosomal subunit nuclear export > NOC export complexes > component NOC2 (2):
Seita.4G210700, Seita.9G206700

Protein biosynthesis > ribosome biogenesis > large ribosomal subunit (LSU) > LSU processome > pre-60S ribosomal subunit nuclear export > NOC export complexes > component NOC3 (1):
- Seita.9G362800
